EMBL GEMs Octadecabacter arcticus 238: Coenzymes and prosthetic groups
Organism: Octadecabacter arcticus 238
3 reactions and 2 genes.
The model file names no subsystems; reactions are grouped by the subsystem or pathway that their identifiers have in BiGG, VMH, KEGG or MetaCyc, so a group may be only a fragment of its pathway.

reaction | equation | compartment | EC | gene rule | PMID
Uroporphyrinogen methyltransferase | 2 S-Adenosyl-L-methionine + Uroporphyrinogen III => 2 S-Adenosyl-L-homocysteine + 2 H+ + Dihydrosirohydrochlorin | cytosol | 2.1.1.107 | WP_015495386.1 | -
Sirohydrochlorin dehydrogenase  NAD | NAD+ + Dihydrosirohydrochlorin => H+ + NADH + Sirohydrochlorin | cytosol | 1.3.1.76 | - | -
Sirohydrochlorin ferrochetalase | Fe2+ + Sirohydrochlorin => 2 H+ + Siroheme | cytosol | 4.99.1.4 | WP_015493703.1 | -